# Nutrient uptake > metal homeostasis > iron > regulation > iron homeostasis regulator (POPEYE)

Organism: Utricularia gibba
Source: MapMan bin assignment (PLAZA 5.0)

Genes assigned to this bin (1):
- unitig_0.g2346

Identifier: 25.4.2.1.4
Parent bin: Nutrient uptake > metal homeostasis > iron > regulation
